Fatty acid biosynthesis - Blautia obeum
KEGG pathway rob00061
Organism: Blautia obeum (Prokaryotes > Bacteria > Clostridia > Blautia)
Derived from the reference map by orthology, which does not show that the pathway is active here.
Class: Metabolism > Lipid metabolism

## Fatty acid biosynthesis, elongation (module M00083, complete in this genome)
Step 1: Acetyl-[acyl-carrier protein] + Malonyl-[acyl-carrier protein] => Acetoacetyl-[acp]. Acetyl-[acyl-carrier protein] + Malonyl-[acyl-carrier protein] <=> Acetoacetyl-[acp] + CO2 + Acyl-carrier protein (R04355, EC 2.3.1.179). Catalysed by 3-oxoacyl-[acyl-carrier-protein] synthase II: CK5_00740.
Step 2: Acetoacetyl-[acp] <=> (3R)-3-Hydroxybutanoyl-[acyl-carrier protein]. (3R)-3-Hydroxybutanoyl-[acyl-carrier protein] + NADP+ <=> Acetoacetyl-[acp] + NADPH + H+ (R04533, EC 1.1.1.100). Catalysed by 3-oxoacyl-[acyl-carrier protein] reductase: CK5_07410, CK5_34210.
Step 3: (3R)-3-Hydroxybutanoyl-[acyl-carrier protein] <=> But-2-enoyl-[acyl-carrier protein]. (3R)-3-Hydroxybutanoyl-[acyl-carrier protein] <=> But-2-enoyl-[acyl-carrier protein] + H2O (R04428, EC 4.2.1.59). Catalysed by 3-hydroxyacyl-[acyl-carrier-protein] dehydratase: CK5_00760.
Step 4: But-2-enoyl-[acyl-carrier protein] <=> Butyryl-[acp]. Butyryl-[acp] + NAD+ <=> But-2-enoyl-[acyl-carrier protein] + NADH + H+ (R04429, EC 1.3.1.9). Catalysed by enoyl-[acyl-carrier protein] reductase II: CK5_00710.
Step 5: Butyryl-[acp] + Malonyl-[acyl-carrier protein] => 3-Oxohexanoyl-[acp]. Butyryl-[acp] + Malonyl-[acyl-carrier protein] <=> 3-Oxohexanoyl-[acp] + CO2 + Acyl-carrier protein (R04952, EC 2.3.1.179). Catalysed by 3-oxoacyl-[acyl-carrier-protein] synthase II: CK5_00740.
Step 6: 3-Oxohexanoyl-[acp] <=> (3R)-3-Hydroxyhexanoyl-[acyl-carrier protein]. (3R)-3-Hydroxyhexanoyl-[acyl-carrier protein] + NADP+ <=> 3-Oxohexanoyl-[acp] + NADPH + H+ (R04953, EC 1.1.1.100). Catalysed by 3-oxoacyl-[acyl-carrier protein] reductase: CK5_07410, CK5_34210.
Step 7: (3R)-3-Hydroxyhexanoyl-[acyl-carrier protein] <=> trans-Hex-2-enoyl-[acp]. (3R)-3-Hydroxyhexanoyl-[acyl-carrier protein] <=> trans-Hex-2-enoyl-[acp] + H2O (R04954, EC 4.2.1.59). Catalysed by 3-hydroxyacyl-[acyl-carrier-protein] dehydratase: CK5_00760.
Step 8: trans-Hex-2-enoyl-[acp] <=> Hexanoyl-[acp]. Hexanoyl-[acp] + NAD+ <=> trans-Hex-2-enoyl-[acp] + NADH + H+ (R04955, EC 1.3.1.9). Catalysed by enoyl-[acyl-carrier protein] reductase II: CK5_00710.
Step 9: Hexanoyl-[acp] + Malonyl-[acyl-carrier protein] => 3-Oxooctanoyl-[acp]. Hexanoyl-[acp] + Malonyl-[acyl-carrier protein] <=> 3-Oxooctanoyl-[acp] + CO2 + Acyl-carrier protein (R04957, EC 2.3.1.179). Catalysed by 3-oxoacyl-[acyl-carrier-protein] synthase II: CK5_00740.
Step 10: 3-Oxooctanoyl-[acp] <=> (3R)-3-Hydroxyoctanoyl-[acyl-carrier protein]. (3R)-3-Hydroxyoctanoyl-[acyl-carrier protein] + NADP+ <=> 3-Oxooctanoyl-[acp] + NADPH + H+ (R04536, EC 1.1.1.100). Catalysed by 3-oxoacyl-[acyl-carrier protein] reductase: CK5_07410, CK5_34210.
Step 11: (3R)-3-Hydroxyoctanoyl-[acyl-carrier protein] <=> trans-Oct-2-enoyl-[acp]. (3R)-3-Hydroxyoctanoyl-[acyl-carrier protein] <=> trans-Oct-2-enoyl-[acp] + H2O (R04537, EC 4.2.1.59). Catalysed by 3-hydroxyacyl-[acyl-carrier-protein] dehydratase: CK5_00760.
Step 12: trans-Oct-2-enoyl-[acp] <=> Octanoyl-[acp]. Octanoyl-[acp] + NAD+ <=> trans-Oct-2-enoyl-[acp] + NADH + H+ (R04958, EC 1.3.1.9). Catalysed by enoyl-[acyl-carrier protein] reductase II: CK5_00710.
Step 13: Octanoyl-[acp] + Malonyl-[acyl-carrier protein] => 3-Oxodecanoyl-[acp]. Octanoyl-[acp] + Malonyl-[acyl-carrier protein] <=> 3-Oxodecanoyl-[acp] + CO2 + Acyl-carrier protein (R04960, EC 2.3.1.179). Catalysed by 3-oxoacyl-[acyl-carrier-protein] synthase II: CK5_00740.
Step 14: 3-Oxodecanoyl-[acp] <=> (3R)-3-Hydroxydecanoyl-[acyl-carrier protein]. (3R)-3-Hydroxydecanoyl-[acyl-carrier protein] + NADP+ <=> 3-Oxodecanoyl-[acp] + NADPH (R04534, EC 1.1.1.100). Catalysed by 3-oxoacyl-[acyl-carrier protein] reductase: CK5_07410, CK5_34210.
Step 15: (3R)-3-Hydroxydecanoyl-[acyl-carrier protein] <=> trans-Dec-2-enoyl-[acp]. (3R)-3-Hydroxydecanoyl-[acyl-carrier protein] <=> trans-Dec-2-enoyl-[acp] + H2O (R04535, EC 4.2.1.59). Catalysed by 3-hydroxyacyl-[acyl-carrier-protein] dehydratase: CK5_00760.
Step 16: trans-Dec-2-enoyl-[acp] <=> Decanoyl-[acp]. Decanoyl-[acp] + NAD+ <=> trans-Dec-2-enoyl-[acp] + NADH + H+ (R04961, EC 1.3.1.9). Catalysed by enoyl-[acyl-carrier protein] reductase II: CK5_00710.
Step 17: Decanoyl-[acp] + Malonyl-[acyl-carrier protein] => 3-Oxododecanoyl-[acp]. Decanoyl-[acp] + Malonyl-[acyl-carrier protein] <=> 3-Oxododecanoyl-[acp] + CO2 + Acyl-carrier protein (R04963, EC 2.3.1.179). Catalysed by 3-oxoacyl-[acyl-carrier-protein] synthase II: CK5_00740.
Step 18: 3-Oxododecanoyl-[acp] <=> (3R)-3-Hydroxydodecanoyl-[acyl-carrier protein]. (3R)-3-Hydroxydodecanoyl-[acyl-carrier protein] + NADP+ <=> 3-Oxododecanoyl-[acp] + NADPH + H+ (R04964, EC 1.1.1.100). Catalysed by 3-oxoacyl-[acyl-carrier protein] reductase: CK5_07410, CK5_34210.
Step 19: (3R)-3-Hydroxydodecanoyl-[acyl-carrier protein] <=> trans-Dodec-2-enoyl-[acp]. (3R)-3-Hydroxydodecanoyl-[acyl-carrier protein] <=> trans-Dodec-2-enoyl-[acp] + H2O (R04965, EC 4.2.1.59). Catalysed by 3-hydroxyacyl-[acyl-carrier-protein] dehydratase: CK5_00760.
Step 20: trans-Dodec-2-enoyl-[acp] <=> Dodecanoyl-[acyl-carrier protein]. Dodecanoyl-[acyl-carrier protein] + NAD+ <=> trans-Dodec-2-enoyl-[acp] + NADH + H+ (R04724, EC 1.3.1.9). Catalysed by enoyl-[acyl-carrier protein] reductase II: CK5_00710.
Step 21: Dodecanoyl-[acyl-carrier protein] + Malonyl-[acyl-carrier protein] => 3-Oxotetradecanoyl-[acp]. Dodecanoyl-[acyl-carrier protein] + Malonyl-[acyl-carrier protein] <=> 3-Oxotetradecanoyl-[acp] + CO2 + Acyl-carrier protein (R04726, EC 2.3.1.179). Catalysed by 3-oxoacyl-[acyl-carrier-protein] synthase II: CK5_00740.
Step 22: 3-Oxotetradecanoyl-[acp] <=> (3R)-3-Hydroxytetradecanoyl-[acyl-carrier protein]. (3R)-3-Hydroxytetradecanoyl-[acyl-carrier protein] + NADP+ <=> 3-Oxotetradecanoyl-[acp] + NADPH + H+ (R04566, EC 1.1.1.100). Catalysed by 3-oxoacyl-[acyl-carrier protein] reductase: CK5_07410, CK5_34210.
Step 23: (3R)-3-Hydroxytetradecanoyl-[acyl-carrier protein] <=> trans-Tetradec-2-enoyl-[acp]. (3R)-3-Hydroxytetradecanoyl-[acyl-carrier protein] <=> trans-Tetradec-2-enoyl-[acp] + H2O (R04568, EC 4.2.1.59). Catalysed by 3-hydroxyacyl-[acyl-carrier-protein] dehydratase: CK5_00760.
Step 24: trans-Tetradec-2-enoyl-[acp] <=> Tetradecanoyl-[acp]. Tetradecanoyl-[acp] + NAD+ <=> trans-Tetradec-2-enoyl-[acp] + NADH + H+ (R04966, EC 1.3.1.9). Catalysed by enoyl-[acyl-carrier protein] reductase II: CK5_00710.
Step 25: Tetradecanoyl-[acp] + Malonyl-[acyl-carrier protein] => 3-Oxohexadecanoyl-[acp]. Tetradecanoyl-[acp] + Malonyl-[acyl-carrier protein] <=> 3-Oxohexadecanoyl-[acp] + CO2 + Acyl-carrier protein (R04968, EC 2.3.1.179). Catalysed by 3-oxoacyl-[acyl-carrier-protein] synthase II: CK5_00740.
Step 26: 3-Oxohexadecanoyl-[acp] <=> (3R)-3-Hydroxypalmitoyl-[acyl-carrier protein]. (3R)-3-Hydroxypalmitoyl-[acyl-carrier protein] + NADP+ <=> 3-Oxohexadecanoyl-[acp] + NADPH + H+ (R04543, EC 1.1.1.100). Catalysed by 3-oxoacyl-[acyl-carrier protein] reductase: CK5_07410, CK5_34210.
Step 27: (3R)-3-Hydroxypalmitoyl-[acyl-carrier protein] <=> trans-Hexadec-2-enoyl-[acp]. (3R)-3-Hydroxypalmitoyl-[acyl-carrier protein] <=> trans-Hexadec-2-enoyl-[acp] + H2O (R04544, EC 4.2.1.59). Catalysed by 3-hydroxyacyl-[acyl-carrier-protein] dehydratase: CK5_00760.
Step 28: trans-Hexadec-2-enoyl-[acp] <=> Hexadecanoyl-[acp]. Hexadecanoyl-[acp] + NAD+ <=> trans-Hexadec-2-enoyl-[acp] + NADH + H+ (R04969, EC 1.3.1.9). Catalysed by enoyl-[acyl-carrier protein] reductase II: CK5_00710.

## Fatty acid biosynthesis, initiation (module M00082, partly present)
Step 1: Acetyl-CoA <=> Malonyl-CoA. ATP + Acetyl-CoA + HCO3- <=> ADP + Orthophosphate + Malonyl-CoA (R00742, EC 6.4.1.2). Catalysed by acetyl-CoA carboxylase, biotin carboxylase subunit: CK5_00770; acetyl-CoA carboxylase biotin carboxyl carrier protein: CK5_00750.
Step 2: Malonyl-CoA => Malonyl-[acyl-carrier protein]. Malonyl-CoA + Acyl-carrier protein <=> CoA + Malonyl-[acyl-carrier protein] (R01626, EC 2.3.1.39). Catalysed by [acyl-carrier-protein] S-malonyltransferase: CK5_00720.
Step 3: From the substrate of step 1: Acetyl-CoA => Acetyl-[acyl-carrier protein]. Reaction R01624. No gene is listed for this step.
Step 4: Acetyl-[acyl-carrier protein] + Malonyl-[acyl-carrier protein] => Acetoacetyl-[acp]. Reaction R04355 (CK5_00740), as in step 1 of module M00083.
* Alternative to steps 3-4: Acetyl-CoA + Malonyl-[acyl-carrier protein] => Acetoacetyl-[acp]. Acetyl-CoA + Malonyl-[acyl-carrier protein] <=> Acetoacetyl-[acp] + CoA + CO2 (R10707, EC 2.3.1.180). Catalysed by 3-oxoacyl-[acyl-carrier-protein] synthase III: CK5_00690.

## Further reactions
* Hexadecanoic acid => Palmitoyl-CoA. ATP + Hexadecanoic acid + CoA <=> AMP + Palmitoyl-CoA + Diphosphate (R01280, EC 6.2.1.3). Catalysed by long-chain-fatty-acid---CoA ligase: CK5_34230.
* Acyl-[acyl-carrier protein] + Malonyl-[acyl-carrier protein] => 3-Oxoacyl-[acyl-carrier protein]. Acyl-[acyl-carrier protein] + Malonyl-[acyl-carrier protein] <=> 3-Oxoacyl-[acyl-carrier protein] + CO2 + Acyl-carrier protein (R02768, EC 2.3.1.179). Catalysed by 3-oxoacyl-[acyl-carrier-protein] synthase II: CK5_00740.
* 3-Oxoacyl-[acyl-carrier protein] <=> (3R)-3-Hydroxyacyl-[acyl-carrier protein]. (3R)-3-Hydroxyacyl-[acyl-carrier protein] + NADP+ <=> 3-Oxoacyl-[acyl-carrier protein] + NADPH + H+ (R02767, EC 1.1.1.100). Catalysed by 3-oxoacyl-[acyl-carrier protein] reductase: CK5_07410, CK5_34210.
* (3R)-3-Hydroxyacyl-[acyl-carrier protein] <=> trans-2,3-Dehydroacyl-[acyl-carrier protein]. (3R)-3-Hydroxyacyl-[acyl-carrier protein] <=> trans-2,3-Dehydroacyl-[acyl-carrier protein] + H2O (R10208, EC 4.2.1.59). Catalysed by 3-hydroxyacyl-[acyl-carrier-protein] dehydratase: CK5_00760.
* trans-2,3-Dehydroacyl-[acyl-carrier protein] <=> Acyl-[acyl-carrier protein]. Acyl-[acyl-carrier protein] + NAD+ <=> trans-2,3-Dehydroacyl-[acyl-carrier protein] + NADH + H+ (R01403, EC 1.3.1.9). Catalysed by enoyl-[acyl-carrier protein] reductase II: CK5_00710.
* Hexadecanoyl-[acp] + Malonyl-[acyl-carrier protein] => 3-Oxostearoyl-[acp]. Hexadecanoyl-[acp] + Malonyl-[acyl-carrier protein] <=> 3-Oxostearoyl-[acp] + Acyl-carrier protein + CO2 (R07762, EC 2.3.1.179). Catalysed by 3-oxoacyl-[acyl-carrier-protein] synthase II: CK5_00740.
* 3-Oxostearoyl-[acp] <=> (3R)-3-Hydroxyoctadecanoyl-[acyl-carrier protein]. 3-Oxostearoyl-[acp] + NADPH + H+ <=> (3R)-3-Hydroxyoctadecanoyl-[acyl-carrier protein] + NADP+ (R07763, EC 1.1.1.100). Catalysed by 3-oxoacyl-[acyl-carrier protein] reductase: CK5_07410, CK5_34210.
* (3R)-3-Hydroxyoctadecanoyl-[acyl-carrier protein] <=> (2E)-Octadecenoyl-[acp]. (3R)-3-Hydroxyoctadecanoyl-[acyl-carrier protein] <=> (2E)-Octadecenoyl-[acp] + H2O (R07764, EC 2.3.1.-, 4.2.1.-). Catalysed by 3-hydroxyacyl-[acyl-carrier-protein] dehydratase: CK5_00760.
* (2E)-Octadecenoyl-[acp] <=> Octadecanoyl-[acyl-carrier protein]. (2E)-Octadecenoyl-[acp] + NADH + H+ <=> Octadecanoyl-[acyl-carrier protein] + NAD+ (R07765, EC 1.3.1.9). Catalysed by enoyl-[acyl-carrier protein] reductase II: CK5_00710.
* Long-chain fatty acid => Long-chain acyl-CoA. ATP + Long-chain fatty acid + CoA <=> AMP + Diphosphate + Long-chain acyl-CoA (R00390, EC 6.2.1.3). Catalysed by long-chain-fatty-acid---CoA ligase: CK5_34230.

## Modules complete in this genome
* beta-Oxidation, acyl-CoA synthesis (M00086)
* Fatty acid biosynthesis, elongation (M00083)
